Protein lipoylation via endogenous pathway in Actinokineospora iranica

Class: Protein modification. Proteins placed by automatic annotation (unreviewed entries).

Sub-pathway: protein N(6)-(lipoyl)lysine from octanoyl-[acyl-carrier-protein]
Step 1 of 2: lipoyl(octanoyl) transferase (EC 2.3.1.181). Genes: lipB (SAMN05216174_10375, A0A1G6MWX0)
  octanoyl-[ACP] + L-lysyl-[protein] = N(6)-octanoyl-L-lysyl-[protein] + holo-[ACP] + H(+) [RHEA:17665]
Step 2 of 2: lipoyl synthase (EC 2.8.1.8). Genes: lipA (SAMN05216174_10368, A0A1G6MWF2)
  [[Fe-S] cluster scaffold protein carrying a second [4Fe-4S](2+) cluster] + N(6)-octanoyl-L-lysyl-[protein] + 2 oxidized [2Fe-2S]-[ferredoxin] + 2 S-adenosyl-L-methionine + 4 H(+) = [[Fe-S] cluster scaffold protein] + N(6)-[(R)-dihydrolipoyl]-L-lysyl-[protein] + 4 Fe(3+) + 2 hydrogen sulfide + 2 5'-deoxyadenosine + 2 L-methionine + 2 reduced [2Fe-2S]-[ferredoxin] [RHEA:16585]
